Organism: Setaria italica
Source: MapMan bin assignment (PLAZA 5.0)

Genes assigned to this bin (2):
- Seita.7G174100
- Seita.6G042400

MapMan bin: RNA processing > RNA 5'-end capping > mRNA cap methyltransferase
Identifier: 16.1.2
Parent bin: RNA processing > RNA 5'-end capping
